Organism: Knoellia subterranea KCTC 19937. Proteins placed by automatic annotation (unreviewed entries).

Sub-pathway: 4-amino-2-methyl-5-diphosphomethylpyrimidine from 5-amino-1-(5-phospho-D-ribosyl)imidazole
Step 2 of 3: hydroxymethylpyrimidine kinase (EC 2.7.1.49); phosphooxymethylpyrimidine kinase (EC 2.7.4.7). Genes: N803_15295 (A0A0A0JMC5)
  4-amino-5-hydroxymethyl-2-methylpyrimidine + ATP = 4-amino-2-methyl-5-(phosphooxymethyl)pyrimidine + ADP + H(+) [RHEA:23096]
  4-amino-2-methyl-5-(phosphooxymethyl)pyrimidine + ATP = 4-amino-2-methyl-5-(diphosphooxymethyl)pyrimidine + ADP [RHEA:19893]

Sub-pathway: 4-methyl-5-(2-phosphoethyl)-thiazole from 5-(2-hydroxyethyl)-4-methylthiazole
Step 1 of 1: hydroxyethylthiazole kinase (EC 2.7.1.50). Genes: thiM (N803_15310, A0A0A0JII0)
  5-(2-hydroxyethyl)-4-methylthiazole + ATP = 4-methyl-5-(2-phosphooxyethyl)-thiazole + ADP + H(+) [RHEA:24212]

Sub-pathway: thiamine phosphate from 4-amino-2-methyl-5-diphosphomethylpyrimidine and 4-methyl-5-(2-phosphoethyl)-thiazole
Step 1 of 1: thiamine phosphate synthase (EC 2.5.1.3). Genes: thiE (N803_15315, A0A0A0JNL3)
  4-methyl-5-(2-phosphooxyethyl)-thiazole + 4-amino-2-methyl-5-(diphosphooxymethyl)pyrimidine + H(+) = thiamine phosphate + diphosphate [RHEA:22328]
  2-(2-carboxy-4-methylthiazol-5-yl)ethyl phosphate + 4-amino-2-methyl-5-(diphosphooxymethyl)pyrimidine + 2 H(+) = thiamine phosphate + CO2 + diphosphate [RHEA:47848]
  2-[(2R,5Z)-2-carboxy-4-methylthiazol-5(2H)-ylidene]ethyl phosphate + 4-amino-2-methyl-5-(diphosphooxymethyl)pyrimidine + 2 H(+) = thiamine phosphate + CO2 + diphosphate [RHEA:47844]

Sub-pathway: thiamine diphosphate from thiamine phosphate
Step 1 of 1: thiamine-phosphate kinase (EC 2.7.4.16). Genes: thiL (N803_16925, A0A0A0JH10)
  thiamine phosphate + ATP = thiamine diphosphate + ADP [RHEA:15913]

Not placed at a step:
Member: phosphomethylpyrimidine synthase (EC 4.1.99.17). Genes: thiC (N803_15300, A0A0A0JJE1)
  5-amino-1-(5-phospho-beta-D-ribosyl)imidazole + S-adenosyl-L-methionine = 4-amino-2-methyl-5-(phosphooxymethyl)pyrimidine + CO + 5'-deoxyadenosine + formate + L-methionine + 3 H(+) [RHEA:24840]

Pathway: thiamine diphosphate biosynthesis (cofactor biosynthesis) in Knoellia subterranea KCTC 19937.
